# Galactose metabolism - Lacimicrobium alkaliphilum
KEGG pathway lal00052
Organism: Lacimicrobium alkaliphilum (Prokaryotes > Bacteria > other Gammaproteobacteria > Lacimicrobium)
The steps and any description are KEGG's general ones. This genome's genes are matched to them by orthology.
Class: Metabolism > Carbohydrate metabolism

Galactose degradation, Leloir pathway, galactose => alpha-D-glucose-1P (module M00632, partly present):
Step 1: D-Galactose <=> alpha-D-Galactose (R10619, EC 5.1.3.3). Catalysed by aldose 1-epimerase: AT746_16880, AT746_17695.
Step 2: alpha-D-Galactose => alpha-D-Galactose 1-phosphate. Reaction R01092. No gene is listed for this step.
Step 3: alpha-D-Galactose 1-phosphate + UDP-glucose <=> UDP-alpha-D-galactose + D-Glucose 1-phosphate. Reaction R00955. No gene is listed for this step.
Step 4: UDP-alpha-D-galactose <=> UDP-glucose. UDP-glucose <=> UDP-alpha-D-galactose (R00291, EC 5.1.3.2). Catalysed by UDP-glucose 4-epimerase: AT746_12745.

Further reactions:
  2-Dehydro-3-deoxy-D-galactonate => 2-Dehydro-3-deoxy-6-phospho-D-galactonate. ATP + 2-Dehydro-3-deoxy-D-galactonate <=> ADP + 2-Dehydro-3-deoxy-6-phospho-D-galactonate (R03387, EC 2.7.1.58). Catalysed by 2-dehydro-3-deoxygalactonokinase: AT746_01705.
  2-Dehydro-3-deoxy-6-phospho-D-galactonate => D-Glyceraldehyde 3-phosphate. 2-Dehydro-3-deoxy-6-phospho-D-galactonate <=> Pyruvate + D-Glyceraldehyde 3-phosphate (R01064, EC 4.1.2.21). Catalysed by 2-dehydro-3-deoxyphosphogalactonate aldolase: AT746_01700.
  D-Tagatose 6-phosphate <=> D-Tagatose 1,6-bisphosphate. D-Tagatose 6-phosphate + ATP <=> D-Tagatose 1,6-bisphosphate + ADP (R03236, EC 2.7.1.11). Catalysed by 6-phosphofructokinase 1: AT746_10035.
  D-Tagatose 1,6-bisphosphate <=> Glycerone phosphate + D-Glyceraldehyde 3-phosphate (R01069, EC 4.1.2.40). Catalysed by D-tagatose-1,6-bisphosphate aldolase subunit GatZ/KbaZ: AT746_10650.
  D-Tagatose 6-phosphate <=> D-Tagatose 1,6-bisphosphate. CTP + D-Tagatose 6-phosphate <=> CDP + D-Tagatose 1,6-bisphosphate (R03237, EC 2.7.1.11). Catalysed by 6-phosphofructokinase 1: AT746_10035.
  D-Tagatose 6-phosphate <=> D-Tagatose 1,6-bisphosphate. UTP + D-Tagatose 6-phosphate <=> UDP + D-Tagatose 1,6-bisphosphate (R03238, EC 2.7.1.11). Catalysed by 6-phosphofructokinase 1: AT746_10035.
  D-Tagatose 6-phosphate <=> D-Tagatose 1,6-bisphosphate. ITP + D-Tagatose 6-phosphate <=> IDP + D-Tagatose 1,6-bisphosphate (R03239, EC 2.7.1.11). Catalysed by 6-phosphofructokinase 1: AT746_10035.
  D-Galactose => D-Galactono-1,4-lactone. D-Galactose + NAD+ <=> D-Galactono-1,4-lactone + NADH + H+ (R01094, EC 1.1.1.48). Catalysed by galactose dehydrogenase: AT746_01710.
  D-Galactose => D-Galactono-1,4-lactone. D-Galactose + NADP+ <=> D-Galactono-1,4-lactone + NADPH + H+ (R01097, EC 1.1.1.120, 1.1.1.48). Catalysed by galactose dehydrogenase: AT746_01710.
  Lactose => alpha-D-Glucose + D-Galactose. Lactose + H2O <=> alpha-D-Glucose + D-Galactose (R01678, EC 3.2.1.23). Catalysed by beta-galactosidase: AT746_01730.
  alpha-D-Glucose <=> alpha-D-Glucose 6-phosphate. ATP + alpha-D-Glucose <=> ADP + alpha-D-Glucose 6-phosphate (R01786, EC 2.7.1.2). Catalysed by glucokinase: glk (AT746_07990).
  Galactan => D-Galactose. Galactan + H2O <=> D-Galactose + Galactan (R01105, EC 3.2.1.23). Catalysed by beta-galactosidase: AT746_01730.
  Sucrose => D-Glucose + D-Fructose. Sucrose + H2O <=> D-Fructose + D-Glucose (R00801, EC 3.2.1.20). Catalysed by alpha-glucosidase: AT746_03935.
  D-Glucose 1-phosphate <=> UDP-glucose. UTP + D-Glucose 1-phosphate <=> Diphosphate + UDP-glucose (R00289, EC 2.7.7.9). Catalysed by UTP--glucose-1-phosphate uridylyltransferase: AT746_13290.
  D-Glucose 1-phosphate <=> alpha-D-Glucose 6-phosphate (R00959, EC 5.4.2.2). Catalysed by phosphoglucomutase: AT746_10410.
  D-Galactosamine 6-phosphate => D-Tagatose 6-phosphate. D-Galactosamine 6-phosphate + H2O <=> D-Tagatose 6-phosphate + Ammonia (R08365, EC 3.5.99.-). Catalysed by D-galactosamine 6-phosphate deaminase/isomerase: AT746_10645.
